# Vesicle trafficking > endocytic trafficking > Retromer-mediated protein recycling > Retromer complex > component VPS35

Organism: Acer truncatum
Source: MapMan bin assignment (PLAZA 5.0)

Genes assigned to this bin (2):
- Atru.chr13.255
- Atru.chr3.862

Identifier: 22.4.2.1.1
Parent bin: Vesicle trafficking > endocytic trafficking > Retromer-mediated protein recycling > Retromer complex
